Carbohydrate-active enzymes of one genome, by CAZy family (locus or protein name [GenBank protein]).
Glycoside Hydrolases (GH) in 18 proteins; GlycosylTransferases (GT) in 41 proteins; Carbohydrate Esterases (CE) in 6 proteins; Carbohydrate-Binding Modules (CBM) in 2 proteins

GH1
  β-glucosidase (trd_1758) [ACM06095.1]
GH13
  trd_0082 [ACM05526.1]
  trd_1931 [ACM05896.1]
  trd_1930 [ACM04605.1]
GH15
  trd_A0859 [ACM06795.1]
  trd_1824 [ACM05593.1]
GH18
  trd_1695 [ACM05507.1]
GH20
  trd_A0711 [ACM06734.1]
GH23
  trd_1531 [ACM04678.1]
  trd_A0646 [ACM06887.1]
GH39
  trd_0607 [ACM06198.1]
  trd_1665 [ACM04860.1]
  trd_0617 [ACM05144.1]
GH57
  trd_1935 [ACM05937.1]
GH77
  trd_1932 (TreY) [ACM04498.1]
GH176
  trd_A0666 [ACM06640.1]
GHnc
  trd_1916 [ACM06262.1]
GT1
  trd_1411 [ACM05303.1]
GT2
  trd_1285 [ACM04569.1]
  trd_1535 [ACM04787.1]
  trd_1121 [ACM05499.1]
  trd_0619 [ACM05587.1]
  trd_1592 [ACM05670.1]
  trd_1161 [ACM05722.1]
  trd_1606 [ACM06165.1]
  trd_A0839 [ACM07098.1]
  trd_A0137 [ACM06684.1]
  trd_A0138 [ACM06806.1]
  trd_A0861 [ACM06961.1]
GT2+GT2
  trd_1593 [ACM05475.1]
GT4
  trd_0843 [ACM04656.1]
  trd_1965 [ACM04703.1]
  trd_1892 [ACM04772.1]
  trd_0452 [ACM05035.1]
  trd_0808 [ACM05269.1]
  trd_1778 [ACM05403.1]
  trd_0087 [ACM06092.1]
  trd_A0819 [ACM07000.1]
  trd_0418 [ACM04566.1]
  trd_0171 [ACM04637.1]
  trd_1594 [ACM04839.1]
  trd_1299 [ACM05202.1]
  trd_0658 [ACM05240.1]
  trd_0944 [ACM05435.1]
  trd_0088 [ACM06298.1]
GT5
  trd_1258 [ACM04658.1]
GT9
  trd_0660 [ACM05489.1]
  trd_0659 [ACM05951.1]
  trd_0657 [ACM05697.1]
GT20
  trd_0371 [ACM05986.1]
GT26
  trd_1541 [ACM05136.1]
GT28
  trd_0429 [ACM04791.1]
GT51
  trd_1968 [ACM04717.1]
GT119
  trd_1435 [ACM05579.1]
  trd_0062 (FtsW) [ACM05308.1]
  trd_0836 [ACM05265.1]
GT121
  trd_0839 [ACM05244.1]
  trd_0841 [ACM05916.1]
CE4
  trd_0374 [ACM05392.1]
CE9
  trd_A0707 (NagA) [ACM06483.1]
CE14
  trd_1042 [ACM04726.1]
  trd_1902 [ACM05060.1]
  trd_1354 [ACM05525.1]
  trd_0489 [ACM06299.1]
CBM48+GH13
  trd_1933 (GlgB) [ACM06114.1]
CBM50
  trd_1961 [ACM04825.1]

Name of this entry: Thermomicrobium roseum DSM 5159.